Organism: Olea europaea
Source: MapMan bin assignment (PLAZA 5.0)

IMP inner mitochondrial membrane signal peptidase heterodimer (3):
Oeu019947.1, Oeu055162.1, Oeu058444.1

MPP mitochondrial signal peptidase heterodimer (5):
Oeu000339.1, Oeu000865.2, Oeu021462.4, Oeu028262.3, Oeu036248.1

Preprotein processing peptidase (2):
Oeu000326.2, Oeu053732.1

Mitochondrial intermediate peptidase (1):
Oeu021716.2

Preprotein processing peptidase (2):
Oeu050452.1, Oeu054646.1

Peptid degrading peptidase (1):
Oeu007277.1

MapMan bin: Protein modification > targeting peptide maturation > mitochondrion
Identifier: 18.11.2
Parent bin: Protein modification > targeting peptide maturation
Child terms with annotated genes: Protein modification > targeting peptide maturation > mitochondrion > IMP inner mitochondrial membrane signal peptidase heterodimer (3); Protein modification > targeting peptide maturation > mitochondrion > MPP mitochondrial signal peptidase heterodimer (5); Protein modification > targeting peptide maturation > mitochondrion > preprotein processing peptidase (ICP55) (2); Protein modification > targeting peptide maturation > mitochondrion > mitochondrial intermediate peptidase (OCT1/MIP) (1); Protein modification > targeting peptide maturation > mitochondrion > preprotein processing peptidase (ATP23) (2); Protein modification > targeting peptide maturation > mitochondrion > targeting peptid degrading peptidase (PreP) (1)
